A KEGG organism pathway
Organism: Snodgrassella alvi (Prokaryotes > Bacteria > Betaproteobacteria > Snodgrassella)
The steps and any description are KEGG's general ones. This genome's genes are matched to them by orthology.
Only part of this genome's gene assignments is listed here.

[Reaction sequence 1 (genes listed for only part of it)]
1. GTP => 2,5-Diamino-6-(5-phospho-D-ribosylamino)pyrimidin-4(3H)-one. GTP + 4 H2O <=> Formate + 2,5-Diamino-6-(5-phospho-D-ribosylamino)pyrimidin-4(3H)-one + 2 Orthophosphate (R00425, EC 3.5.4.25). Catalysed by GTP cyclohydrolase II: SALWKB2_1308; 3,4-dihydroxy 2-butanone 4-phosphate synthase / GTP cyclohydrolase II: SALWKB2_0771.
2. 2,5-Diamino-6-(5-phospho-D-ribosylamino)pyrimidin-4(3H)-one => 5-Amino-6-(5'-phosphoribosylamino)uracil. 2,5-Diamino-6-(5-phospho-D-ribosylamino)pyrimidin-4(3H)-one + H2O <=> 5-Amino-6-(5'-phosphoribosylamino)uracil + Ammonia (R03459, EC 3.5.4.26). Catalysed by diaminohydroxyphosphoribosylaminopyrimidine deaminase / 5-amino-6-(5-phosphoribosylamino)uracil reductase: SALWKB2_1431.
3. 5-Amino-6-(5'-phosphoribosylamino)uracil => 5-Amino-6-(5'-phospho-D-ribitylamino)uracil. 5-Amino-6-(5'-phospho-D-ribitylamino)uracil + NADP+ <=> 5-Amino-6-(5'-phosphoribosylamino)uracil + NADPH + H+ (R03458, EC 1.1.1.193). Catalysed by diaminohydroxyphosphoribosylaminopyrimidine deaminase / 5-amino-6-(5-phosphoribosylamino)uracil reductase: SALWKB2_1431.
4. 5-Amino-6-(5'-phospho-D-ribitylamino)uracil => 5-Amino-6-(1-D-ribitylamino)uracil. Reaction R07280.
5. New starting compound: D-Ribulose 5-phosphate => L-3,4-Dihydroxybutan-2-one 4-phosphate. D-Ribulose 5-phosphate <=> L-3,4-Dihydroxybutan-2-one 4-phosphate + Formate (R07281, EC 4.1.99.12). Catalysed by 3,4-dihydroxy 2-butanone 4-phosphate synthase / GTP cyclohydrolase II: SALWKB2_0771.
6. 5-Amino-6-(1-D-ribitylamino)uracil + L-3,4-Dihydroxybutan-2-one 4-phosphate => 6,7-Dimethyl-8-(D-ribityl)lumazine. 5-Amino-6-(1-D-ribitylamino)uracil + L-3,4-Dihydroxybutan-2-one 4-phosphate <=> 6,7-Dimethyl-8-(D-ribityl)lumazine + 2 H2O + Orthophosphate (R04457, EC 2.5.1.78). Catalysed by 6,7-dimethyl-8-ribityllumazine synthase: SALWKB2_0769.
7. 6,7-Dimethyl-8-(D-ribityl)lumazine => Riboflavin. 2 6,7-Dimethyl-8-(D-ribityl)lumazine <=> Riboflavin + 5-Amino-6-(1-D-ribitylamino)uracil (R00066, EC 2.5.1.9). Catalysed by riboflavin synthase: SALWKB2_0774.
8. Riboflavin => FMN. ATP + Riboflavin <=> ADP + FMN (R00549, EC 2.7.1.26). Catalysed by riboflavin kinase / FMN adenylyltransferase: SALWKB2_0536.
9. FMN => FAD. ATP + FMN <=> Diphosphate + FAD (R00161, EC 2.7.7.2). Catalysed by riboflavin kinase / FMN adenylyltransferase: SALWKB2_0536.

[Further reactions]
  FMN => Reduced FMN. Reduced FMN + NAD+ <=> FMN + NADH + H+ (R05705, EC 1.5.1.36). Catalysed by flavin reductase (NADH): SALWKB2_1950.
  Dimethylallyl phosphate + Reduced FMN => Prenylated FMNH2. Dimethylallyl phosphate + Reduced FMN <=> Prenylated FMNH2 + Orthophosphate (R11225, EC 2.5.1.129). Catalysed by flavin prenyltransferase: SALWKB2_0591.
  FMN => Reduced FMN. Reduced FMN + NADP+ <=> FMN + NADPH + H+ (R05706, EC 1.5.1.38). Catalysed by FMN reductase (NADPH): SALWKB2_1324.
  Riboflavin => Reduced riboflavin. Reduced riboflavin + NAD+ <=> Riboflavin + NADH + H+ (R09750, EC 1.5.1.36). Catalysed by flavin reductase (NADH): SALWKB2_1950.
  FAD => FADH2. FADH2 + NAD+ <=> FAD + NADH + H+ (R09748, EC 1.5.1.36). Catalysed by flavin reductase (NADH): SALWKB2_1950.
  Dimethylallyl diphosphate => Dimethylallyl phosphate. Dimethylallyl diphosphate + H2O <=> Dimethylallyl phosphate + Orthophosphate (R12896, EC 3.6.1.-). Catalysed by ADP-ribose diphosphatase: SALWKB2_0761.

This pathway is Riboflavin metabolism - Snodgrassella alvi.
KEGG pathway salv00740
Class: Metabolism > Metabolism of cofactors and vitamins
